L-histidine biosynthesis

Organism: Solanum pennellii
Source: SpennelliiCyc enzyme list, placed on PMN pathways by enzyme name (computationally predicted pathway/genome database)

Steps:
1. ATP + 5-phospho-α-D-ribose 1-diphosphate <=> 1-(5-phospho-β-D-ribosyl)-ATP + diphosphate (EC 2.4.2.17; ATPPHOSPHORIBOSYLTRANS-RXN)
   enzyme: ATP phosphoribosyltransferase, encoded by Sopen01g046150
2. 1-(5-phospho-β-D-ribosyl)-ATP + H2O => 1-(5-phospho-β-D-ribosyl)-AMP + diphosphate + H+ (EC 3.6.1.31; HISTPRATPHYD-RXN)
   enzyme: phosphoribosyl-ATP pyrophosphatase, encoded by Sopen10g001890
3. 1-(5-phospho-β-D-ribosyl)-AMP + H2O => 1-(5-phospho-β-D-ribosyl)-5-[(5-phosphoribosylamino)methylideneamino]imidazole-4-carboxamide (EC 3.5.4.19; HISTCYCLOHYD-RXN)
   enzyme: phosphoribosyl-AMP cyclohydrolase, encoded by Sopen10g001890
4. 1-(5-phospho-β-D-ribosyl)-5-[(5-phosphoribosylamino)methylideneamino]imidazole-4-carboxamide => phosphoribulosylformimino-AICAR-phosphate (EC 5.3.1.16; PRIBFAICARPISOM-RXN)
   enzyme: 1-(5-phosphoribosyl)-5-[(5-phosphoribosylamino)methylideneamino]imidazole-4-carboxamide isomerase, encoded by Sopen05g034560
5. phosphoribulosylformimino-AICAR-phosphate + L-glutamine => H+ + L-glutamate + D-erythro-1-(imidazol-4-yl)-glycerol 3-phosphate + 5-amino-1-(5-phospho-D-ribosyl)imidazole-4-carboxamide (EC 4.3.2.10; GLUTAMIDOTRANS-RXN)
   enzyme: imidazole glycerol phosphate synthase, encoded by Sopen07g033000
6. D-erythro-1-(imidazol-4-yl)-glycerol 3-phosphate => 3-(imidazol-4-yl)-2-oxopropyl phosphate + H2O (EC 4.2.1.19; IMIDPHOSDEHYD-RXN)
   enzyme: imidazoleglycerol-phosphate dehydratase, encoded by Sopen09g030850
7. 3-(imidazol-4-yl)-2-oxopropyl phosphate + L-glutamate <=> L-histidinol phosphate + 2-oxoglutarate (EC 2.6.1.9; HISTAMINOTRANS-RXN)
   enzyme: histidinol-phosphate aminotransferase, encoded by Sopen08g005290, Sopen04g004470, Sopen11g017200
8. L-histidinol phosphate + H2O => histidinol + phosphate (EC 3.1.3.15; HISTIDPHOS-RXN; location: periplasm (sensu Gram-negative Bacteria), cytosol)
   enzyme: histidinol-phosphatase, encoded by Sopen01g052120, Sopen01g041380
9. histidinol + NAD+ <=> H+ + histidinal + NADH (EC 1.1.1.23; HISTOLDEHYD-RXN)
   enzyme: histidinol dehydrogenase, encoded by Sopen02g020880
10. histidinal + NAD+ + H2O => 2 H+ + L-histidine + NADH (EC 1.1.1.23; HISTALDEHYD-RXN)
   enzyme: histidinal dehydrogenase, encoded by Sopen02g020880

Genes (11): Sopen01g046150, Sopen10g001890, Sopen05g034560, Sopen07g033000, Sopen09g030850, Sopen08g005290, Sopen04g004470, Sopen11g017200, Sopen01g052120, Sopen01g041380, Sopen02g020880

Identifier: HISTSYN-PWY
Pathway class: L-histidine Biosynthesis
Linked pathways: 5-amino-1-(5-phospho-D-ribosyl)imidazole-4-carboxamide -> Inosine-5'-phosphate Biosynthesis; 5-phospho-α-D-ribose 1-diphosphate -> PRPP biosynthesis
Evidence in the reference record: experimental

Summary (from the reference record of this pathway):
The pathway in plants is essentially the same as that operating in microorganisms. However, there are a few noteworthy differences between the plant enzymes and the microbial enzymes: 1) the second and third steps are catalyzed by a single bifunctional enzyme in plants. 2) the fifth step, conversion of phosphoribulosylformimino-AICAR-phosphate (BBM III) to D-erythro-1-(imidazol-4-yl)-glycerol 3-phosphate (IGP) and 5-amino-1-(5-phospho-D-ribosyl)imidazole-4-carboxamide (AICAR), requires two catalytic functions, including the transfer of an amide from L-glutamine, and a cyclization reaction. In prokaryotes, these two catalytic activities are encoded by two genes whose proteins form a complex. In yeast and plants, this conversion is catalyzed by a bifunctional enzyme. 3) like the yeast enzyme but unlike the E. coli enzyme, the plant imidazoleglycerol-phosphate dehydratase is a monofunctional enzyme lacking the histidinol phosphatase activity. In all organisms operating the pathway, the enzyme catalyzing the first step is feedback-inhibited by L-histidine. In plants, the entire pathway is located inside the chloroplast. Plant histidine biosynthesis has been recently reviewed in [PMID 16547652]. The overall level of histidine present in Arabidopsis plants seems to be controlled by the activity of the first enzyme in the pathway because overexpression of either AT1G58080 or AT1G09795 increases the total free histidine content measured in the rosette leaves of Arabidopsis plants. Meanwhile, overexpression of seven downstream genes in the pathway fails to increase the histidine levels [PMID 19486323].
